MapMan bin: Secondary metabolism > terpenoids > isoprenyl diphosphate biosynthesis > geranyl diphosphate synthase complex > regulatory subunit SSU/IDS12
Species: Lupinus albus
Database: MapMan bin assignment (PLAZA 5.0)
Identifier: 9.1.3.1.2
Parent bin: Secondary metabolism > terpenoids > isoprenyl diphosphate biosynthesis > geranyl diphosphate synthase complex

Genes assigned to this bin (1):
- Lalb_Chr07g0187861
